Disease: autosomal dominant intellectual developmental disorder 57
Species: Mus musculus
Database: Rat Genome Database disease ontology annotations
Description: An autosomal dominant intellectual developmental disorder that has material basis in heterozygous mutation in the TLK2 gene on chromosome 17q23.
Identifier: DOID:0061031
Synonyms: autosomal dominant mental retardation 57; INTELLECTUAL DISABILITY, AUTOSOMAL DOMINANT 57; MRD57
Parent terms: is a autosomal dominant intellectual developmental disorder
Evidence codes: ISO sequence orthology

Genes annotated directly (2):
- Auts2 (autism susceptibility candidate 2): ISO from ClinVar PMID:25205402
- Tlk2 (tousled-like kinase 2 (Arabidopsis)): ISO from OMIM; ISO from ClinVar PMID:25741868
